Steroid degradation - Azospirillum thiophilum
KEGG pathway ati00984
Organism: Azospirillum thiophilum (Prokaryotes > Bacteria > Alphaproteobacteria > Azospirillum)
The steps and any description are KEGG's general ones. This genome's genes are matched to them by orthology.
Class: Metabolism > Xenobiotics biodegradation and metabolism

[Reactions]
3-[(3aS,4S,5R,7aS)-5-Hydroxy-7a-methyl-1-oxooctahydro-1H-inden-4-yl]-3-oxopropanoyl-CoA => Acetyl-CoA + (3aS,4S,5R,7aS)-5-Hydroxy-7a-methyl-1-oxooctahydro-1H-indene-4-carboxyl-CoA. 3-[(3aS,4S,5R,7aS)-5-Hydroxy-7a-methyl-1-oxooctahydro-1H-inden-4-yl]-3-oxopropanoyl-CoA + CoA <=> (3aS,4S,5R,7aS)-5-Hydroxy-7a-methyl-1-oxooctahydro-1H-indene-4-carboxyl-CoA + Acetyl-CoA (R13479, EC 2.3.1.16). Catalysed by acetyl-CoA acyltransferase: AL072_15430, AL072_16225.
9-Carboxy-6-methyl-3,7-dioxononanoyl-CoA => Acetyl-CoA + 7-Carboxy-4-methyl-5-oxoheptanoyl-CoA. 9-Carboxy-6-methyl-3,7-dioxononanoyl-CoA + CoA <=> 7-Carboxy-4-methyl-5-oxoheptanoyl-CoA + Acetyl-CoA (R13483, EC 2.3.1.16). Catalysed by acetyl-CoA acyltransferase: AL072_15430, AL072_16225.
(25R)-3-Oxocholest-4-en-26-oyl-CoA <=> (25S)-3-Oxocholest-4-en-26-oyl-CoA (R13462, EC 5.1.99.4). Catalysed by alpha-methylacyl-CoA racemase: AL072_00750, AL072_16295, AL072_16315.
3,24-Dioxocholest-4-en-26-oyl-CoA => Propanoyl-CoA + 3-Oxochol-4-en-24-oyl-CoA. 3,24-Dioxocholest-4-en-26-oyl-CoA + CoA <=> 3-Oxochol-4-en-24-oyl-CoA + Propanoyl-CoA (R13467, EC 2.3.1.16). Catalysed by acetyl-CoA acyltransferase: AL072_15430, AL072_16225.
3,22-Dioxochol-4-en-24-oyl-CoA => Acetyl-CoA + 3-Oxopregnene-20-carboxyl-CoA. 3,22-Dioxochol-4-en-24-oyl-CoA + CoA <=> 3-Oxopregnene-20-carboxyl-CoA + Acetyl-CoA (R13471, EC 2.3.1.16). Catalysed by acetyl-CoA acyltransferase: AL072_15430, AL072_16225.
